A KEGG organism pathway
Organism: Thalassomonas actiniarum (Prokaryotes > Bacteria > other Gammaproteobacteria > Thalassomonas)
Projected from a reference pathway through KEGG orthologs, so not all of it need apply to this organism.

Reaction sequence 1 (genes listed for only part of it)
Step 1: D-Glucose 1-phosphate => dTDP-glucose. dTTP + D-Glucose 1-phosphate <=> Diphosphate + dTDP-glucose (R02328, EC 2.7.7.24). Catalysed by glucose-1-phosphate thymidylyltransferase: rfbA (SG35_000875).
Step 2: dTDP-glucose => dTDP-4-oxo-6-deoxy-D-glucose. dTDP-glucose <=> dTDP-4-oxo-6-deoxy-D-glucose + H2O (R06513, EC 4.2.1.46). Catalysed by dTDP-glucose 4,6-dehydratase: rfbB (SG35_000880).
Step 3: dTDP-4-oxo-6-deoxy-D-glucose => dTDP-4-dehydro-beta-L-rhamnose. Reaction R06514. No gene is listed for this step.
Step 4: dTDP-4-dehydro-beta-L-rhamnose => dTDP-L-rhamnose. Reaction R02777. No gene is listed for this step.

Reaction sequence 2 (genes listed for only part of it)
Step 1: UDP-N-acetyl-alpha-D-glucosamine => UDP-N-acetyl-2-amino-2-deoxy-D-glucuronate. UDP-N-acetyl-alpha-D-glucosamine + 2 NAD+ + H2O <=> UDP-N-acetyl-2-amino-2-deoxy-D-glucuronate + 2 NADH + 2 H+ (R00421, EC 1.1.1.136). Catalysed by UDP-N-acetyl-D-glucosamine/UDP-N-acetyl-D-galactosamine dehydrogenase: tviB (SG35_002065).
Step 2: UDP-N-acetyl-2-amino-2-deoxy-D-glucuronate <=> UDP-N-acetyl-D-galactosaminuronic acid. Reaction R08706. No gene is listed for this step.
Step 3: From the substrate of step 1: UDP-N-acetyl-alpha-D-glucosamine => UDP-N-acetyl-D-galactosamine. Reaction R00418. No gene is listed for this step.
Step 4: UDP-N-acetyl-D-galactosamine => UDP-N-acetyl-D-galactosaminuronic acid. UDP-N-acetyl-D-galactosamine + 2 NAD+ + H2O <=> UDP-N-acetyl-D-galactosaminuronic acid + 2 NADH + 2 H+ (R06894, EC 1.1.1.-). Catalysed by UDP-N-acetyl-D-glucosamine/UDP-N-acetyl-D-galactosamine dehydrogenase: tviB.

Further reactions
UDP-glucose => UDP-glucuronate. UDP-glucose + H2O + 2 NAD+ <=> UDP-glucuronate + 2 NADH + 2 H+ (R00286, EC 1.1.1.22). Catalysed by UDPglucose 6-dehydrogenase: SG35_007915.
D-Mannose 1-phosphate <=> GDP-mannose. GTP + D-Mannose 1-phosphate <=> Diphosphate + GDP-mannose (R00885, EC 2.7.7.13). Catalysed by mannose-1-phosphate guanylyltransferase / mannose-6-phosphate isomerase: SG35_001935.
D-Glucose 1-phosphate <=> UDP-glucose. UTP + D-Glucose 1-phosphate <=> Diphosphate + UDP-glucose (R00289, EC 2.7.7.9). Catalysed by UTP--glucose-1-phosphate uridylyltransferase: galU (SG35_007920).
N-Acetyl-alpha-D-glucosamine 1-phosphate => UDP-N-acetyl-alpha-D-glucosamine. UTP + N-Acetyl-alpha-D-glucosamine 1-phosphate <=> Diphosphate + UDP-N-acetyl-alpha-D-glucosamine (R00416, EC 2.7.7.23). Catalysed by bifunctional UDP-N-acetylglucosamine pyrophosphorylase / glucosamine-1-phosphate N-acetyltransferase: glmU (SG35_028390).

Other genes on the map
galE (SG35_007955): UDP-glucose 4-epimerase GalE [K01784; EC 5.1.3.2]
SG35_002060: NAD-dependent epimerase [K08679; EC 5.1.3.6]
SG35_023925: phosphomannomutase/phosphoglucomutase [K01840; EC 5.4.2.8]
SG35_001940: phosphomannomutase/phosphoglucomutase [K01840; EC 5.4.2.8]

Compounds on the reference map, across all species
UDP-glucose; UDP-N-acetyl-alpha-D-glucosamine; UDP-alpha-D-galactose; D-Fructose 6-phosphate; GDP-mannose; D-Glucose 1-phosphate; CMP-N-acetylneuraminate; UDP-glucuronate; UDP-N-acetyl-D-galactosamine; N-Acetylneuraminate; D-Mannose 6-phosphate; GDP-L-fucose; CDP-glucose; UDP-D-galacturonate; D-Mannose 1-phosphate; N-Acetyl-D-mannosamine; dTDP-4-dehydro-beta-L-rhamnose; dTDP-glucose; UDP-N-acetyl-D-mannosamine; CDP-4-dehydro-6-deoxy-D-glucose; GDP-4-dehydro-6-deoxy-D-mannose; CDP-abequose; UDP-L-iduronate; GDP-6-deoxy-D-talose; GDP-6-deoxy-D-mannose; dTDP-6-deoxy-beta-L-talose; dTDP-L-rhamnose; CDP-3,6-dideoxy-D-glucose; CDP-3,6-dideoxy-D-mannose; UDP-alpha-D-galactofuranose; dTDP-4-amino-4,6-dideoxy-D-glucose; CDP-4-dehydro-3,6-dideoxy-D-glucose; dTDP-4-amino-4,6-dideoxy-D-galactose; N-Acetyl-alpha-D-glucosamine 1-phosphate; UDP-N-acetyl-2-amino-2-deoxy-D-glucuronate; UDP-2-acetamido-4-dehydro-2,6-dideoxyglucose; UDP-2-acetamido-4-amino-2,4,6-trideoxy-alpha-D-glucose; dTDP-4-acetamido-4,6-dideoxy-D-glucose; UDP-N-acetyl-D-mannosaminouronate; dTDP-D-fucose; dTDP-4-oxo-6-deoxy-D-glucose; dTDP-3-oxo-6-deoxy-D-glucose; dTDP-3-amino-3,6-dideoxy-D-glucose; UDP-N-acetyl-D-galactosaminuronic acid; CDP-4-dehydro-3,6-dideoxy-D-glucose epimer; CDP-ascarylose; UDP-2,3-diacetamido-2,3-dideoxy-alpha-D-glucuronate; UDP-2,3-diacetamido-2,3-dideoxy-alpha-D-mannuronate; UDP-2-acetamido-2,6-dideoxy-beta-L-arabino-hexos-4-ulose; dTDP-3-amino-3,6-dideoxy-alpha-D-galactopyranose; dTDP-3-dehydro-6-deoxy-alpha-D-galactopyranose; UDP-4-amino-4,6-dideoxy-N-acetyl-beta-L-altrosamine; UDP-2,4-bis(acetamido)-2,4,6-trideoxy-beta-L-altropyranose; 2,4-Bis(acetamido)-2,4,6-trideoxy-beta-L-altropyranose; Pseudaminic acid; CMP-pseudaminic acid; dTDP-3-acetamido-3,6-dideoxy-alpha-D-galactopyranose; UDP-2-acetamido-3-amino-2,3-dideoxy-alpha-D-glucuronate; UDP-2-acetamido-2-deoxy-alpha-D-ribo-hex-3-uluronate; dTDP-4-acetamido-4,6-dideoxy-alpha-D-galactose; GDP-4-dehydro-3,6-dideoxy-alpha-D-mannose; GDP-beta-L-colitose; GDP-4-amino-4,6-dideoxy-alpha-D-mannose; GDP-4-acetamido-4,6-dideoxy-alpha-D-mannose; dTDP-alpha-D-fucofuranose; UDP-2-acetamido-2,6-dideoxy-beta-L-talose; UDP-2-acetamido-2,6-dideoxy-beta-L-lyxo-4-hexulose; UDP-N-acetyl-beta-L-fucosamine; UDP-2-acetamido-2-deoxy-alpha-D-galacturonamide; UDP-2,3-dideoxy-2-acetamido-3-acetamidino-alpha-D-mannuronic acid; UDP-2-acetamido-4-(D-alanylamino)-2,4,6-trideoxy-alpha-D-glucopyranose; UDP-2-acetamido-4-(D-alanylamino)-2,4,6-trideoxy-alpha-D-mannopyranose; 2-Acetamido-4-(D-alanylamino)-2,4,6-trideoxy-D-mannopyranose; 5-N-Acetyl-7-N-(D-alanyl)-legionaminic acid; CMP-5-N-acetyl-7-N-(D-alanyl)-legionaminic acid; UDP-2,4-diacetamido-2,4,6-trideoxy-beta-L-idose; UDP-2,4-diacetamido-2,4,6-trideoxy-beta-L-gulose; 2,4-Diacetamido-2,4,6-trideoxy-beta-L-gulose; 5,7-Diacetamido-3,5,7,9-tetradeoxy-L-glycero-D-galacto-non-2-ulosonic acid; CMP-5,7-diacetamido-3,5,7,9-tetradeoxy-L-glycero-D-galacto-non-2-ulosonic acid; dTDP-3-acetamido-3,6-dideoxy-alpha-D-glucose; UDP-2-acetamido-2,6-dideoxy-beta-L-mannose; UDP-2-acetamido-2,6-dideoxy-beta-L-glucose; UDP-2-acetamido-2,6-dideoxy-alpha-D-galactose; UDP-2-acetamido-2,6-dideoxy-alpha-D-glucose; UDP-2,6-dideoxy-2-acetamidino-beta-L-galactose; UDP-4-amino-4,6-dideoxy-N-acetyl-beta-L-idosamine; GDP-N-formyl-alpha-D-perosamine; UDP-2-acetamido-4-amino-2,4,6-trideoxy-D-galactose; UDP-2-acetamido-2-deoxy-L-altruronic acid

The pathway described above: O-Antigen nucleotide sugar biosynthesis - Thalassomonas actiniarum
KEGG pathway tact00541
Class: Metabolism > Glycan biosynthesis and metabolism

The O-antigen is a repetitive glycan polymer with a repeat unit of two to six sugar residues, and comprises the outermost and immunogenic domain of the lipopolysaccharide (map00540). Most of the sugar residues are derived from nucleotide sugars and the genes for their biosynthesis seem to be well conserved among Gram-negative bacterial species. They include UDP-sugars synthesized from Glc-1P via UDP-Glc or from GlcNAc-1P via UDP-GlcNAc, GDP-sugars synthesized from Fru-6P via GDP-Man, and dTDP-sugars and CDP-sugars synthesized from Glc-1P via dTDP-Glc and CDP-Glc, respectively. CMP-sugars are also synthesized from UDP-GlcNAc. The O-antigen nucleotide sugar biosynthesis genes often form gene clusters with glycosyltransferase genes and other processing genes such as for translocation and polymerization.

Modules complete in this genome
CMP-KDO biosynthesis, ribulose-5P => CMP-KDO (M00063)

Related pathways
Amino sugar and nucleotide sugar metabolism
